MapMan bin: Protein homeostasis > autophagy > phagophore expansion > ATG8-phosphatidylethanolamine conjugation system > ATG8-conjugation E2 protein (ATG3)
Species: Cardamine hirsuta
Database: MapMan bin assignment (PLAZA 5.0)
Identifier: 19.3.3.4.3
Parent bin: Protein homeostasis > autophagy > phagophore expansion > ATG8-phosphatidylethanolamine conjugation system

Genes assigned to this bin (1):
- CARHR275270
